Cell cycle organisation > DNA replication > preinitiation > chromatin stabilizing factor (TSK)
Gossypium hirsutum, MapMan bin assignment (PLAZA 5.0)

Identifier: 13.2.1.7
Parent bin: Cell cycle organisation > DNA replication > preinitiation

Genes assigned to this bin (2):
- Gohir.D11G232200
- Gohir.A11G230400
